EMBL GEMs Bifidobacterium tsurumiense JCM 13495: genome-scale metabolic model of Bifidobacterium tsurumiense JCM 13495
Built automatically with CarveMe from the RefSeq genome (Machado et al. 2018, PMID 30192979).

The model has 1053 reactions, 808 metabolites and 426 genes. Metabolites by compartment: cytosol 559, extracellular space 134, periplasm 115.
The model file names no subsystems; reactions are grouped by the subsystem or pathway that their identifiers have in BiGG, VMH, KEGG or MetaCyc, so a group may be only a fragment of its pathway.

Subsystems (reactions, genes):
- Exchange and demand reactions: 134, 0
- Transport, Inner Membrane: 93, 35
- Glycerophospholipid metabolism: 86, 8
- Transport: 72, 63
- Cofactor and Prosthetic Group Biosynthesis: 67, 41
- Alternate Carbon Metabolism: 61, 47
- Cell Envelope Biosynthesis: 59, 28
- Nucleotide Salvage Pathway: 58, 27
- Transport, Outer Membrane Porin: 43, 2
- Transport, extracellular: 30, 18
- Inorganic Ion Transport and Metabolism: 24, 8
- Purine and Pyrimidine Biosynthesis: 22, 24
- Tyrosine, Tryptophan, and Phenylalanine Metabolism: 20, 17
- Methionine Metabolism: 19, 12
- Glycolysis / Gluconeogenesis: 18, 22
- Arginine and proline metabolism: 17, 11
- Valine, leucine, and isoleucine metabolism: 16, 10
- Threonine and Lysine Metabolism: 12, 13
- Reactions with no subsystem: 11, 7
- Histidine metabolism: 10, 10
- Pentose phosphate pathway: 9, 9
- Cysteine Metabolism: 8, 5
- Folate Metabolism: 8, 5
- Citric Acid Cycle: 7, 5
- Carbohydrates and related molecules: 6, 4
- Membrane Lipid Metabolism: 6, 1
- Pyruvate metabolism: 5, 6
- Alanine and Aspartate Metabolism: 5, 6
- Methylglyoxal Metabolism: 5, 6
- Polyprenyl Metabolism: 5, 2
- Glycine and Serine Metabolism: 5, 7
- Vitamins and Cofactor Biosynthesis: 5, 2
- Transport, Outer Membrane: 4, 1
- Galactose metabolism: 4, 4
- Xylan Metabolism: 4, 2
- Anaplerotic Reactions: 4, 4
- Amino acids and related molecules: 4, 1
- Tyrosine metabolism: 3, 1
- Starch and sucrose metabolism: 3, 5
- Oxidative Phosphorylation: 3, 4
- 4 hydroxyphenylacetate catabolism: 3, 2
- Glutamate metabolism: 3, 2
- Mannan Metabolism: 3, 1
- PHAs Metabolism: 2, 0
- Nucleotide Metabolism: 2, 2
- Glycerolipid metabolism: 2, 2
- Aromatic Compound degradation: 2, 0
- Fatty acid activation: 2, 2
- Fructose and mannose metabolism: 2, 1
- Energy Metabolism: 2, 0
- Glucan Metabolism: 2, 2
- Nitrogen metabolism: 2, 1
- Glycine, serine, alanine, and threonine metabolism: 2, 2
- ATP-driven transport: 2, 1
- Mannitol Metabolism: 2, 1
- NAD Metabolism: 2, 1
- Biomass and maintenance functions: 2, 2
- TCA cycle: 2, 2
- Gluconeogenesis: 2, 1
- Fatty Acid Metabolism: 2, 0
- Pentose and glucuronate interconversions: 2, 1
- Purine metabolism (De novo): 1, 2
- IMP Biosynthesis: 1, 0
- Redox Metabolism: 1, 1
- Glycine, serine and threonine metabolism: 1, 0
- Cellulose Metabolism: 1, 1
- Other function: 1, 1
- Nucleotides: 1, 0
- Pyrimidine metabolism: 1, 1
- Secondary transporters: 1, 0
- Phosphate and sulfur: 1, 0
- Membrane bioenergetics: 1, 1
- Putative Transporters: 1, 1
- DGLU transport: 1, 0
- Butanoate metabolism: 1, 1
- Laminarine Metabolism: 1, 2
- Photosynthesis: 1, 1
- Inositol phosphate metabolism: 1, 1
- Nicotinate and nicotinamide metabolism: 1, 1
- Nitrite metabolism: 1, 1
- Central Metabolism: 1, 0
- Amino Acid Metabolism: 1, 2
- Respiration: 1, 1
- Nucleotides and nucleic acids: 1, 1
- Starch metabolism: 1, 1
- Raffinose Metabolism: 1, 1
- Alternate Carbon source: 1, 1
- Glycogen and sucrose metabolism: 1, 0
- Oxidoreduction of electron transfer metabolites: 1, 0
- Lipopolysaccharide biosynthesis: 1, 1
- Cofactor and Prosthetic Group Metabolism: 1, 2
- Thiamine metabolism: 1, 0
- Tryptophan metabolism: 1, 2
- Aminosugar metabolism: 1, 0

Biomass reaction Biomass reaction: 0.000215957 10-Formyltetrahydrofolate + 0.497466 L-Alanine + 0.000215957 S-Adenosyl-L-methionine + 0.286451 L-Arginine + 0.233442 L-Asparagine + 0.233442 L-Aspartate + 52.4155 ATP + 0.00504062 Calcium + 0.00504062 Chloride + 0.000557809 Coenzyme A + 9.68419e-05 Co2+ + 0.129292 CTP + 0.000686609 Cu2+ + 0.0886878 L-Cysteine + 0.0253397 DATP + 0.0261638 DCTP + 0.0261638 DGTP + 0.0253397 DTTP + 0.000215957 Flavin adenine dinucleotide oxidized + 0.00650293 Fe2+ + 0.00756142 Fe3+ + 0.254849 L-Glutamine + 0.254849 L-Glutamate + 0.59329 Glycine + 0.208303 GTP + 47.0666 H2O + 0.0917461 L-Histidine + 0.281354 L-Isoleucine + 0.189029 Potassium + 0.436303 L-Leucine + 0.332324 L-Lysine + 0.148832 L-Methionine + 0.00840103 Magnesium + 0.000215957 5,10-Methylenetetrahydrofolate + 0.000669178 Mn2+ + 9.68419e-05 Menaquinol 8 + 0.00177318 Nicotinamide adenine dinucleotide + 0.000432883 Nicotinamide adenine dinucleotide phosphate + 0.179414 L-Phenylalanine + 0.214074 L-Proline + 0.000215957 Pyridoxal 5'-phosphate + 0.000215957 Riboflavin + 0.208977 L-Serine + 0.004201 Sulfate + 0.000215957 5,6,7,8-Tetrahydrofolate + 0.000215957 Thiamine diphosphate + 0.245675 L-Threonine + 0.0550478 L-Tryptophan + 0.133541 L-Tyrosine + 0.0968419 Undecaprenyl-diphospho-N-acetylmuramoyl-(N-acetylglucosamine)-L-ala-D-glu-meso-2,6-diaminopimeloyl-D-ala-D-ala + 0.139553 UTP + 0.409798 L-Valine + 0.000330231 Zinc => 52.2462 ADP + 52.2462 H+ + 52.242 Phosphate + 0.749462 Diphosphate